Organism: Microbacterium oryzae. Proteins placed by automatic annotation (unreviewed entries).

Sub-pathway: succinyl-CoA from 2-oxoglutarate (dehydrogenase route)
Step 1 of 1: dihydrolipoyllysine-residue succinyltransferase (EC 2.3.1.61); oxoglutarate dehydrogenase (succinyl-transferring) (EC 1.2.4.2). Genes: D7D94_06900 (A0A6I6E147)
  N(6)-[(R)-dihydrolipoyl]-L-lysyl-[protein] + succinyl-CoA = N(6)-[(R)-S(8)-succinyldihydrolipoyl]-L-lysyl-[protein] + CoA [RHEA:15213]
  N(6)-[(R)-lipoyl]-L-lysyl-[protein] + 2-oxoglutarate + H(+) = N(6)-[(R)-S(8)-succinyldihydrolipoyl]-L-lysyl-[protein] + CO2 [RHEA:12188]

Sub-pathway: succinate from succinyl-CoA (ligase route)
Step 1 of 1: succinate--CoA ligase (ADP-forming) (EC 6.2.1.5); succinate--CoA ligase (GDP-forming) (EC 6.2.1.4). Genes: sucC (D7D94_13770, A0A6I6E755), sucD (D7D94_13775, A0A6I6ECA0)
  succinate + ATP + CoA = succinyl-CoA + ADP + phosphate [RHEA:17661]
  GTP + succinate + CoA = succinyl-CoA + GDP + phosphate [RHEA:22120]

Sub-pathway: fumarate from succinate (eukaryal route)
Step 1 of 1: succinate dehydrogenase (EC 1.3.5.1). Genes: D7D94_00085 (A0A6I6E4L4)
  a quinone + succinate = fumarate + a quinol [RHEA:40523]

Sub-pathway: (S)-malate from fumarate
Step 1 of 1: fumarate hydratase (EC 4.2.1.2). Genes: fumC (D7D94_01280, A0A6I6E3S8)
  (S)-malate = fumarate + H2O [RHEA:12460]

Sub-pathway: oxaloacetate from (S)-malate (quinone route)
Step 1 of 1: malate dehydrogenase (quinone) (EC 1.1.5.4). Genes: mqo (D7D94_13980, A0A6I6DUJ8)
  (S)-malate + a quinone = a quinol + oxaloacetate [RHEA:46012]

Sub-pathway: isocitrate from oxaloacetate
Step 1 of 2: citrate synthase (unknown stereospecificity) (EC 2.3.3.16); citrate (Si)-synthase (EC 2.3.3.1). Genes: D7D94_08180 (A0A6I6E123), D7D94_01560 (A0A6I6E1T4)
  oxaloacetate + acetyl-CoA + H2O = citrate + CoA + H(+) [RHEA:16845]
Step 2 of 2: aconitate hydratase (EC 4.2.1.3). Genes: D7D94_02160 (A0A6I6E1K5)
  citrate = D-threo-isocitrate [RHEA:10336]

Pathway: tricarboxylic acid cycle (carbohydrate metabolism) in Microbacterium oryzae.
